Organism: Malus domestica
Source: MapMan bin assignment (PLAZA 5.0)

Genes assigned to this bin (1):
- MD13G1081600

MapMan bin: RNA processing > organelle machinery > RNA modification > C-to-U RNA editing > PPR-type RNA editing factor activities > RNA editing factor (CRR28)
Identifier: 16.11.3.3.4.46
Parent bin: RNA processing > organelle machinery > RNA modification > C-to-U RNA editing > PPR-type RNA editing factor activities
